Folate biosynthesis - Streptococcus tangpeifui
KEGG pathway stag00790
Organism: Streptococcus tangpeifui (Prokaryotes > Bacteria > Bacilli > Streptococcus)
The steps and any description are KEGG's general ones. This genome's genes are matched to them by orthology.
Only part of this genome's gene assignments is listed here.
Class: Metabolism > Metabolism of cofactors and vitamins

PreQ1 biosynthesis, GTP => 7-Aminomethyl-7-deazaguanine (module M00988, complete in this genome)
1. GTP => Formamidopyrimidine nucleoside triphosphate. GTP + H2O <=> Formamidopyrimidine nucleoside triphosphate (R00428, EC 3.5.4.16). Catalysed by GTP cyclohydrolase IA: folE (ACFSN5_04720).
2. Formamidopyrimidine nucleoside triphosphate => 2,5-Diaminopyrimidine nucleoside triphosphate. Formamidopyrimidine nucleoside triphosphate + H2O <=> 2,5-Diaminopyrimidine nucleoside triphosphate + Formate (R05046, EC 3.5.4.16). Catalysed by GTP cyclohydrolase IA: folE.
3. 2,5-Diaminopyrimidine nucleoside triphosphate <=> 2,5-Diamino-6-(5'-triphosphoryl-3',4'-trihydroxy-2'-oxopentyl)-amino-4-oxopyrimidine (R05048, EC 3.5.4.16). Catalysed by GTP cyclohydrolase IA: folE.
4. 2,5-Diamino-6-(5'-triphosphoryl-3',4'-trihydroxy-2'-oxopentyl)-amino-4-oxopyrimidine => 7,8-Dihydroneopterin 3'-triphosphate. 7,8-Dihydroneopterin 3'-triphosphate + H2O <=> 2,5-Diamino-6-(5'-triphosphoryl-3',4'-trihydroxy-2'-oxopentyl)-amino-4-oxopyrimidine (R04639, EC 3.5.4.16). Catalysed by GTP cyclohydrolase IA: folE.
5. 7,8-Dihydroneopterin 3'-triphosphate => 6-Carboxy-5,6,7,8-tetrahydropterin. 7,8-Dihydroneopterin 3'-triphosphate + H2O <=> 6-Carboxy-5,6,7,8-tetrahydropterin + Acetaldehyde + Triphosphate (R09959, EC 4.1.2.50). Catalysed by 6-pyruvoyltetrahydropterin/6-carboxytetrahydropterin synthase: queD (ACFSN5_05180).
6. 6-Carboxy-5,6,7,8-tetrahydropterin => 7-Carboxy-7-carbaguanine. 6-Carboxy-5,6,7,8-tetrahydropterin <=> 7-Carboxy-7-carbaguanine + Ammonia (R10002, EC 4.3.99.3). Catalysed by 7-carboxy-7-deazaguanine synthase: queE (ACFSN5_05175).
7. 7-Carboxy-7-carbaguanine => 7-Cyano-7-carbaguanine. 2 ATP + Ammonia + 7-Carboxy-7-carbaguanine <=> 2 AMP + 2 Diphosphate + 7-Cyano-7-carbaguanine (R09978, EC 6.3.4.20). Catalysed by 7-cyano-7-deazaguanine synthase: queC (ACFSN5_05185).
8. 7-Cyano-7-carbaguanine => 7-Aminomethyl-7-carbaguanine. 7-Aminomethyl-7-carbaguanine + 2 NADP+ <=> 7-Cyano-7-carbaguanine + 2 NADPH + 2 H+ (R07605, EC 1.7.1.13). Catalysed by 7-cyano-7-deazaguanine reductase: queF (ACFSN5_05170).

Further reactions
  7,8-Dihydroneopterin => 6-(Hydroxymethyl)-7,8-dihydropterin. 7,8-Dihydroneopterin <=> Glycolaldehyde + 6-(Hydroxymethyl)-7,8-dihydropterin (R03504, EC 4.1.2.25). Catalysed by 7,8-dihydroneopterin aldolase/epimerase/oxygenase: folB (ACFSN5_04730).
  6-(Hydroxymethyl)-7,8-dihydropterin => 6-Hydroxymethyl-7,8-dihydropterin diphosphate. ATP + 6-(Hydroxymethyl)-7,8-dihydropterin <=> AMP + 6-Hydroxymethyl-7,8-dihydropterin diphosphate (R03503, EC 2.7.6.3). Catalysed by 2-amino-4-hydroxy-6-hydroxymethyldihydropteridine diphosphokinase: folK (ACFSN5_04735).
  6-(Hydroxymethyl)-7,8-dihydropterin => Dihydropteroate. 6-(Hydroxymethyl)-7,8-dihydropterin + 4-Aminobenzoate <=> Dihydropteroate + H2O (R03066, EC 2.5.1.15). Catalysed by dihydropteroate synthase: folP (ACFSN5_04725).
  6-Hydroxymethyl-7,8-dihydropterin diphosphate => Dihydropteroate. 6-Hydroxymethyl-7,8-dihydropterin diphosphate + 4-Aminobenzoate <=> Diphosphate + Dihydropteroate (R03067, EC 2.5.1.15). Catalysed by dihydropteroate synthase: folP.
  7,8-Dihydroneopterin 3'-triphosphate => 6-Pyruvoyltetrahydropterin. 7,8-Dihydroneopterin 3'-triphosphate <=> 6-Pyruvoyltetrahydropterin + Triphosphate (R04286, EC 4.2.3.12). Catalysed by 6-pyruvoyltetrahydropterin/6-carboxytetrahydropterin synthase: queD.
  7,8-Dihydroneopterin => 7,8-Dihydroxanthopterin. 7,8-Dihydroneopterin + Oxygen <=> 7,8-Dihydroxanthopterin + Formate + Glycolaldehyde (R11037, EC 1.13.11.81). Catalysed by 7,8-dihydroneopterin aldolase/epimerase/oxygenase: folB.
  7,8-Dihydroneopterin <=> 7,8-Dihydromonapterin (R11073, EC 5.1.99.8). Catalysed by 7,8-dihydroneopterin aldolase/epimerase/oxygenase: folB.

Modules complete in this genome
  PreQ1 biosynthesis, GTP => 7-Aminomethyl-7-deazaguanine (M00988)
